Organism: Flavobacterium croceum DSM 17960. Proteins placed by automatic annotation (unreviewed entries).

Sub-pathway: menaquinol from 1,4-dihydroxy-2-naphthoate
Step 1 of 2: 1,4-dihydroxy-2-naphthoate polyprenyltransferase (EC 2.5.1.74). Genes: menA (Q361_10919, A0A2S4N7C8)
  an all-trans-polyprenyl diphosphate + 1,4-dihydroxy-2-naphthoate + H(+) = a 2-demethylmenaquinol + CO2 + diphosphate [RHEA:26478]
Step 2 of 2: demethylmenaquinone methyltransferase (EC 2.1.1.163). Genes: menG (Q361_103118, A0A2S4NA98)
  a 2-demethylmenaquinol + S-adenosyl-L-methionine = a menaquinol + S-adenosyl-L-homocysteine + H(+) [RHEA:42640]

Not placed at a step:
Member: 2-succinyl-5-enolpyruvyl-6-hydroxy-3-cyclohexene-1-carboxylic-acid synthase (EC 2.2.1.9). Genes: menD (Q361_10680, A0A2S4N8K8)
  isochorismate + 2-oxoglutarate + H(+) = 5-enolpyruvoyl-6-hydroxy-2-succinyl-cyclohex-3-ene-1-carboxylate + CO2 [RHEA:25593]
Member: 1,4-dihydroxy-2-naphthoyl-CoA synthase (EC 4.1.3.36). Genes: menB (Q361_10917, A0A2S4N763)
  2-succinylbenzoyl-CoA + H(+) = 1,4-dihydroxy-2-naphthoyl-CoA + H2O [RHEA:26562]

Pathway: menaquinone biosynthesis (quinol/quinone metabolism) in Flavobacterium croceum DSM 17960.
